A KEGG organism pathway
Organism: Thermomonospora curvata (Prokaryotes > Bacteria > Actinomycetota > Thermomonospora)
Projected from a reference pathway through KEGG orthologs, so not all of it need apply to this organism.

## Reactions
  L-Tyrosine <=> 3-(4-Hydroxyphenyl)pyruvate. L-Tyrosine + 2-Oxoglutarate <=> 3-(4-Hydroxyphenyl)pyruvate + L-Glutamate (R00734, EC 2.6.1.1, 2.6.1.9). Catalysed by aspartate aminotransferase: Tcur_2617, Tcur_4358; histidinol-phosphate aminotransferase: Tcur_0190, Tcur_1321, Tcur_2896.
  Prephenate => 3-(4-Hydroxyphenyl)pyruvate. Prephenate + NAD+ <=> 3-(4-Hydroxyphenyl)pyruvate + CO2 + NADH + H+ (R01728, EC 1.3.1.12). Catalysed by prephenate dehydrogenase: Tcur_2828.

The pathway described above: Novobiocin biosynthesis - Thermomonospora curvata
KEGG pathway tcu00401
Class: Metabolism > Biosynthesis of other secondary metabolites
